Phytoene biosynthesis in Streptomyces zinciresistens K42

Class: Carotenoid biosynthesis. Proteins placed by automatic annotation (unreviewed entries).

Other members. Genes: SZN_10753 (G2G9H0), SZN_17437 (G2GDB0)
